Lipopolysaccharide biosynthesis - Methylorubrum zatmanii
KEGG pathway mza00540
Organism: Methylorubrum zatmanii (Prokaryotes > Bacteria > Alphaproteobacteria > Methylorubrum)
Genes are placed on KEGG's reference pathway by orthology. The organism may not use every step.
Class: Metabolism > Glycan biosynthesis and metabolism

[KDO2-lipid A biosynthesis, Raetz pathway, LpxL-LpxM type (module M00060, partly present)]
1) UDP-N-acetyl-alpha-D-glucosamine => UDP-3-O-(3-hydroxytetradecanoyl)-N-acetylglucosamine. (3R)-3-Hydroxytetradecanoyl-[acyl-carrier protein] + UDP-N-acetyl-alpha-D-glucosamine <=> Acyl-carrier protein + UDP-3-O-(3-hydroxytetradecanoyl)-N-acetylglucosamine (R04567, EC 2.3.1.129). Catalysed by UDP-N-acetylglucosamine acyltransferase: B2G69_05360.
2) UDP-3-O-(3-hydroxytetradecanoyl)-N-acetylglucosamine => UDP-3-O-(3-hydroxytetradecanoyl)-D-glucosamine. UDP-3-O-(3-hydroxytetradecanoyl)-N-acetylglucosamine + H2O <=> UDP-3-O-(3-hydroxytetradecanoyl)-D-glucosamine + Acetate (R04587, EC 3.5.1.108). Catalysed by UDP-3-O-[3-hydroxymyristoyl] N-acetylglucosamine deacetylase: B2G69_22320.
3) UDP-3-O-(3-hydroxytetradecanoyl)-D-glucosamine => UDP-2,3-bis(3-hydroxytetradecanoyl)glucosamine. UDP-3-O-(3-hydroxytetradecanoyl)-D-glucosamine + (3R)-3-Hydroxytetradecanoyl-[acyl-carrier protein] <=> UDP-2,3-bis(3-hydroxytetradecanoyl)glucosamine + Acyl-carrier protein (R04550, EC 2.3.1.191). Catalysed by UDP-3-O-[3-hydroxymyristoyl] glucosamine N-acyltransferase: B2G69_17855.
4) UDP-2,3-bis(3-hydroxytetradecanoyl)glucosamine => Lipid X. UDP-2,3-bis(3-hydroxytetradecanoyl)glucosamine + H2O <=> UMP + Lipid X (R04549, EC 3.6.1.54). Catalysed by UDP-2,3-diacylglucosamine hydrolase: B2G69_05365.
5) UDP-2,3-bis(3-hydroxytetradecanoyl)glucosamine + Lipid X => Lipid A disaccharide. UDP-2,3-bis(3-hydroxytetradecanoyl)glucosamine + Lipid X <=> UDP + Lipid A disaccharide (R04606, EC 2.4.1.182). Catalysed by lipid-A-disaccharide synthase: B2G69_05370.
6) Lipid A disaccharide => 2,3,2'3'-Tetrakis(3-hydroxytetradecanoyl)-D-glucosaminyl-1,6-beta-D-glucosamine 1,4'-bisphosphate. ATP + Lipid A disaccharide <=> ADP + 2,3,2'3'-Tetrakis(3-hydroxytetradecanoyl)-D-glucosaminyl-1,6-beta-D-glucosamine 1,4'-bisphosphate (R04657, EC 2.7.1.130). Catalysed by tetraacyldisaccharide 4'-kinase: B2G69_22410.
7) 2,3,2'3'-Tetrakis(3-hydroxytetradecanoyl)-D-glucosaminyl-1,6-beta-D-glucosamine 1,4'-bisphosphate => 3-Deoxy-D-manno-octulosonyl-lipid IV(A). 2,3,2'3'-Tetrakis(3-hydroxytetradecanoyl)-D-glucosaminyl-1,6-beta-D-glucosamine 1,4'-bisphosphate + CMP-3-deoxy-D-manno-octulosonate <=> 3-Deoxy-D-manno-octulosonyl-lipid IV(A) + CMP (R04658, EC 2.4.99.12). Catalysed by 3-deoxy-D-manno-octulosonic-acid transferase: B2G69_22415.
8) 3-Deoxy-D-manno-octulosonyl-lipid IV(A) => KDO2-lipid IVA. 3-Deoxy-D-manno-octulosonyl-lipid IV(A) + CMP-3-deoxy-D-manno-octulosonate <=> KDO2-lipid IVA + CMP (R05074, EC 2.4.99.13). Catalysed by 3-deoxy-D-manno-octulosonic-acid transferase: B2G69_22415.
9) KDO2-lipid IVA => Lauroyl-KDO2-lipid IV(A). Dodecanoyl-[acyl-carrier protein] + KDO2-lipid IVA <=> Lauroyl-KDO2-lipid IV(A) + Acyl-carrier protein (R05146, EC 2.3.1.241). Catalysed by Kdo2-lipid IVA lauroyltransferase/acyltransferase: B2G69_24910.
10) Lauroyl-KDO2-lipid IV(A) => KDO2-lipid A. Reaction R05075. No gene is listed for this step.

[Further reactions]
Lipid IVB => Deacyl-lipid IVB. Lipid IVB + H2O <=> Deacyl-lipid IVB + (R)-3-Hydroxymyristic acid (R12198, EC 3.1.1.-). Catalysed by lipid A 3-O-deacylase: B2G69_15345.
2,3,2'3'-Tetrakis(3-hydroxytetradecanoyl)-D-glucosaminyl-1,6-beta-D-glucosamine 1,4'-bisphosphate => Deacyl-lipid IVA. 2,3,2'3'-Tetrakis(3-hydroxytetradecanoyl)-D-glucosaminyl-1,6-beta-D-glucosamine 1,4'-bisphosphate + H2O <=> Deacyl-lipid IVA + (R)-3-Hydroxymyristic acid (R12199, EC 3.1.1.-). Catalysed by lipid A 3-O-deacylase: B2G69_15345.
Octadecanoyl-[acyl-carrier protein] + H. pylori KDO2-lipid IVA <=> Stearoyl-KDO2-lipid IVA + Acyl-carrier protein (R12193, EC 2.3.1.-). Catalysed by Kdo2-lipid IVA lauroyltransferase/acyltransferase: B2G69_24910.
3-Deoxy-D-manno-octulosonyl-lipid IV(A) + CMP-3-deoxy-D-manno-octulosonate <=> Di[3-deoxy-D-manno-octulosonyl]-lipid IV(A) + CMP (R06285, EC 2.4.99.13). Catalysed by 3-deoxy-D-manno-octulosonic-acid transferase: B2G69_22415.
